Organism: Adhaeribacter swui. Proteins placed by automatic annotation (unreviewed entries).

Sub-pathway: (S)-dihydroorotate from bicarbonate
Step 1 of 3: carbamoyl-phosphate synthase (glutamine-hydrolyzing) (EC 6.3.5.5); glutaminase (EC 3.5.1.2). Genes: carA (HUW51_03185, A0A7G7G3N9)
  hydrogencarbonate + L-glutamine + 2 ATP + H2O = carbamoyl phosphate + L-glutamate + 2 ADP + phosphate + 2 H(+) [RHEA:18633]
  L-glutamine + H2O = L-glutamate + NH4(+) [RHEA:15889]
Step 2 of 3: aspartate carbamoyltransferase (EC 2.1.3.2). Genes: pyrB (HUW51_04795, A0A7G7G4J5)
  carbamoyl phosphate + L-aspartate = N-carbamoyl-L-aspartate + phosphate + H(+) [RHEA:20013]

Sub-pathway: orotate from (S)-dihydroorotate (quinone route)
Step 1 of 1: dihydroorotate dehydrogenase (quinone) (EC 1.3.5.2). Genes: pyrD (HUW51_20195, A0A7G7GCP5)
  (S)-dihydroorotate + a quinone = orotate + a quinol [RHEA:30187]

Sub-pathway: UMP from orotate
Step 1 of 2: orotate phosphoribosyltransferase (EC 2.4.2.10). Genes: pyrE (HUW51_18120, A0A7G7GBL5)
  orotidine 5'-phosphate + diphosphate = orotate + 5-phospho-alpha-D-ribose 1-diphosphate [RHEA:10380]
Step 2 of 2: orotidine-5'-phosphate decarboxylase (EC 4.1.1.23). Genes: pyrF (HUW51_13605, A0A7G7G970)
  orotidine 5'-phosphate + H(+) = UMP + CO2 [RHEA:11596]

Pathway: UMP biosynthesis via de novo pathway (pyrimidine metabolism) in Adhaeribacter swui.
